MapMan bin: RNA processing > pre-mRNA splicing > U1/U2/U4/U5-associated Sm accessory ribonucleoprotein complex > component Sm-D2
Species: Eucalyptus grandis
Database: MapMan bin assignment (PLAZA 5.0)
Identifier: 16.2.2.3
Parent bin: RNA processing > pre-mRNA splicing > U1/U2/U4/U5-associated Sm accessory ribonucleoprotein complex

Genes assigned to this bin (1):
- LOC104456752 (small nuclear ribonucleoprotein Sm D2)
